Heparan sulfate biosynthesis in Salmo salar

Class: Glycan metabolism. Proteins placed by automatic annotation (unreviewed entries).

Member: [heparan sulfate]-glucosamine N-sulfotransferase (EC 2.8.2.8). Genes: LOC106563726 (A0A1S3L234), LOC106602927 (A0A1S3RGH9), ndst1a (A0A1S3RST4), LOC106611870 (A0A1S3SUF1)
  alpha-D-glucosaminyl-[heparan sulfate](n) + 3'-phosphoadenylyl sulfate = N-sulfo-alpha-D-glucosaminyl-[heparan sulfate](n) + adenosine 3',5'-bisphosphate + 2 H(+) [RHEA:21980]
Member: protein xylosyltransferase (EC 2.4.2.26). Genes: LOC106601414 (A0A1S3R9R0), LOC106606977 (A0A1S3S3M8)
  L-seryl-[protein] + UDP-alpha-D-xylose = 3-O-(beta-D-xylosyl)-L-seryl-[protein] + UDP + H(+) [RHEA:50192]
Other members. Genes: ndst2a (A0A1S3N3X3), LOC106606834 (A0A1S3S2X3)
